L-leucine biosynthesis in Liquorilactobacillus capillatus DSM 19910

Class: Amino-acid biosynthesis. Proteins placed by automatic annotation (unreviewed entries).

Sub-pathway: L-leucine from 3-methyl-2-oxobutanoate
Step 2 of 4: 3-isopropylmalate dehydratase (EC 4.2.1.33). Genes: leuD (FC81_GL001026, A0A0R1M1H8), leuC (FC81_GL001027, A0A0R1ME69)
  (2R,3S)-3-isopropylmalate = (2S)-2-isopropylmalate [RHEA:32287]
Step 4 of 4: branched-chain-amino-acid transaminase (EC 2.6.1.42). Genes: FC81_GL000932 (A0A0R1M350)
  L-valine + 2-oxoglutarate = 3-methyl-2-oxobutanoate + L-glutamate [RHEA:24813]
  L-leucine + 2-oxoglutarate = 4-methyl-2-oxopentanoate + L-glutamate [RHEA:18321]
  L-isoleucine + 2-oxoglutarate = (S)-3-methyl-2-oxopentanoate + L-glutamate [RHEA:24801]
